Flagellar assembly - Shewanella yunxiaonensis
KEGG pathway syk02040
Organism: Shewanella yunxiaonensis (Prokaryotes > Bacteria > other Gammaproteobacteria > Shewanella)
The steps and any description are KEGG's general ones. This genome's genes are matched to them by orthology.
Class: Cellular Processes > Cell motility

## Genes
fliE (KDN34_05235): flagellar hook-basal body complex protein FliE [K02408]
fliF (KDN34_05240): flagellar M-ring protein FliF [K02409]
fliG (KDN34_05245): flagellar motor switch protein FliG [K02410]
fliH (KDN34_05250): flagellar assembly protein FliH [K02411]
fliI (KDN34_05255): flagellar protein export ATPase FliI [K02412; EC 7.4.2.8]
fliJ (KDN34_05260): flagellar export protein FliJ [K02413]
KDN34_05265: flagellar hook-length control protein FliK [K02414]
fliL (KDN34_05270): flagellar basal body-associated protein FliL [K02415]
fliL (KDN34_16850): flagellar basal body-associated protein FliL [K02415]
fliM (KDN34_05275): flagellar motor switch protein FliM [K02416]
fliN (KDN34_05280): flagellar motor switch protein FliN [K02417]
fliO (KDN34_05285): flagellar biosynthetic protein FliO [K02418]
fliP (KDN34_05290): flagellar type III secretion system pore protein FliP [K02419]
fliQ (KDN34_05295): flagellar biosynthesis protein FliQ [K02420]
fliR (KDN34_05300): flagellar type III secretion system protein FliR [K02421]
flhA (KDN34_05310): flagellar biosynthesis protein FlhA [K02400]
flhB (KDN34_05305): flagellar biosynthesis protein FlhB [K02401]
flgA (KDN34_05120): flagellar basal body P-ring formation protein FlgA [K02386]
flgB (KDN34_05135): flagellar basal body rod protein FlgB [K02387]
flgC (KDN34_05140): flagellar basal body rod protein FlgC [K02388]
KDN34_05145: flagellar hook assembly protein FlgD [K02389]
flgE (KDN34_05150): flagellar hook protein FlgE [K02390]
flgF (KDN34_05155): flagellar basal-body rod protein FlgF [K02391]
flgG (KDN34_05160): flagellar basal-body rod protein FlgG [K02392]
KDN34_02250: flagellar basal body L-ring protein FlgH [K02393]
flgH (KDN34_05165): flagellar basal body L-ring protein FlgH [K02393]
KDN34_05170: flagellar basal body P-ring protein FlgI [K02394]
flgJ (KDN34_05175): flagellar assembly peptidoglycan hydrolase FlgJ [K02395]
flgK (KDN34_05180): flagellar hook-associated protein FlgK [K02396]
flgL (KDN34_05185): flagellar hook-associated protein FlgL [K02397]
KDN34_02255: LPP20 family lipoprotein [K09860]
KDN34_05105: LPP20 family lipoprotein [K09860]
KDN34_02185: sel1 repeat family protein [K21217]
KDN34_08035: OmpA family protein [K21218]
KDN34_05190: flagellin FliC [K02406]
KDN34_05195: flagellin FliC [K02406]
fliD (KDN34_05205): flagellar filament capping protein FliD [K02407]
fliS (KDN34_05215): flagellar export chaperone FliS [K02422]
pomA (KDN34_11505): flagellar motor protein PomA [K02556]
KDN34_11500: flagellar motor protein MotB [K02557]
flgM (KDN34_05115): flagellar biosynthesis anti-sigma factor FlgM [K02398]
KDN34_05110: flagellar protein FlgN [K02399]
rpoD (KDN34_12195): RNA polymerase sigma factor RpoD [K03086]
KDN34_05220: sigma-54-dependent Fis family transcriptional regulator [K10941]
KDN34_02345: RNA polymerase factor sigma-54 [K03092]
KDN34_05230: sigma-54-dependent Fis family transcriptional regulator [K10943]
KDN34_05325: RNA polymerase sigma factor FliA [K02405]
